D-alanine biosynthesis in Dolosigranulum pigrum ATCC 51524

Class: Amino-acid biosynthesis. Proteins placed by automatic annotation (unreviewed entries).

Sub-pathway: D-alanine from L-alanine
Step 1 of 1: alanine racemase (EC 5.1.1.1). Genes: HMPREF9703_00861 (H3NE80)
  L-alanine = D-alanine [RHEA:20249]
